Organism: Naasia lichenicola. Proteins placed by automatic annotation (unreviewed entries).

Sub-pathway: dimethylallyl diphosphate from (2E)-4-hydroxy-3-methylbutenyl diphosphate
Step 1 of 1: 4-hydroxy-3-methylbut-2-enyl diphosphate reductase (EC 1.17.7.4). Genes: ispH (E6C64_16505, A0A4S4FF27)
  isopentenyl diphosphate + 2 oxidized [2Fe-2S]-[ferredoxin] + H2O = (2E)-4-hydroxy-3-methylbut-2-enyl diphosphate + 2 reduced [2Fe-2S]-[ferredoxin] + 2 H(+) [RHEA:24488]
  dimethylallyl diphosphate + 2 oxidized [2Fe-2S]-[ferredoxin] + H2O = (2E)-4-hydroxy-3-methylbut-2-enyl diphosphate + 2 reduced [2Fe-2S]-[ferredoxin] + 2 H(+) [RHEA:24825]

Sub-pathway: dimethylallyl diphosphate from isopentenyl diphosphate
Step 1 of 1: isopentenyl-diphosphate Delta-isomerase (EC 5.3.3.2). Genes: idi (E6C64_12480, A0A4S4FI38)
  isopentenyl diphosphate = dimethylallyl diphosphate [RHEA:23284]

Pathway: dimethylallyl diphosphate biosynthesis (isoprenoid biosynthesis) in Naasia lichenicola.
